Cytoskeleton organisation > microfilament network > actin polymerisation > formin actin filament elongation factor activities
Setaria italica, MapMan bin assignment (PLAZA 5.0)

Identifier: 20.2.2.6
Parent bin: Cytoskeleton organisation > microfilament network > actin polymerisation
Child terms with annotated genes: Cytoskeleton organisation > microfilament network > actin polymerisation > formin actin filament elongation factor activities > group-I formin (12); Cytoskeleton organisation > microfilament network > actin polymerisation > formin actin filament elongation factor activities > group-II formin (5)

Cytoskeleton organisation > microfilament network > actin polymerisation > formin actin filament elongation factor activities > group-I formin (12):
Seita.1G079300 Seita.3G072000 Seita.9G499700 Seita.7G125600 Seita.6G156500 Seita.2G275300 Seita.2G343500 Seita.9G274200 Seita.2G373300 Seita.1G314500 Seita.5G414700 Seita.7G002600

Cytoskeleton organisation > microfilament network > actin polymerisation > formin actin filament elongation factor activities > group-II formin (5):
- Seita.1G350100
- Seita.2G376700
- Seita.3G364100
- Seita.5G078800
- Seita.6G105600
